# Nqo1
Organism: Mus musculus (translated from human by orthology)
Identifier: Q64669
Protein name: NAD(P)H dehydrogenase [quinone] 1

Regulation collected from pathway and interaction resources:
- Nfe2l2 (Nuclear factor erythroid 2-related factor 2) activates Nqo1 [SPIKE; PMID 18241676, 18535259]
- Akt1 (RAC-alpha serine/threonine-protein kinase) inhibits Nqo1 [PhosphoSite, SIGNOR; PMID 31358653]
- Bach1 (Transcription regulator protein BACH1) inhibits Nqo1 [SPIKE, Wang; PMID 15734732]
- Kdm2b (Lysine-specific demethylase 2B) activates Nqo1 [SPIKE; PMID 18838535]
- Signalling regulators without a cited paper, each activates Nqo1: Ahr, Esr2, Tnf [Wang]
- Nfe2l2 (Nuclear factor erythroid 2-related factor 2) activates (majority of sources) or inhibits Nqo1 [DoRothEA-A, ExTRI, GOA, HOCOMOCO, JASPAR, KEGG, KEGG-MEDICUS, NTNU.Curated, Pavlidis2021, SIGNOR, TRRUST, DoRothEA confidence A; PMID 11013233, 11035254, 12149651, 12947090, 14510636, 15385560, 15574414, 15734732, 16785233, 16948474, 17360324, 18028974, 18039655, 19007787, 19897490, 20309604, 20599494, 20623181, 21097520, 21382013, 21569840, 21622983, 21638050, 21843634, 21926171, 22154326, 22245129, 22302369, 22346778, 22459801, 22521774, 22911891, 23000247, 23413426, 23738042, 24024136, 8962164]
- Jun (Transcription factor Jun) activates (majority of sources) or inhibits Nqo1 [DoRothEA-A, ExTRI, GEREDB, HTRI, HTRIdb, NTNU.Curated, TFactS, TRRD, TRRUST, DoRothEA confidence A; PMID 11035254, 20833713, 8004128, 8065332, 8375015, 9058597]
- Fos (Protein c-Fos) induces transcription of Nqo1 [DoRothEA-A, ExTRI, GEREDB, HTRI, HTRIdb, NTNU.Curated, PAZAR, RegNetwork, TRED, TRRUST, DoRothEA confidence A; PMID 8004128, 8065332, 8375015, 8962164, 9058597]
- Mafg (Transcription factor MafG) induces transcription of Nqo1 [DoRothEA-A, ExTRI, GEREDB, GOA, HTRI, HTRIdb, TRRUST, DoRothEA confidence A; PMID 11013233, 12149651, 15574414]
- Nfe2l1 (Endoplasmic reticulum membrane sensor NFE2L1) induces transcription of Nqo1 [NTNU.Curated, SIGNOR, TRRUST, DoRothEA confidence D; PMID 11013233, 11035254, 8962164]
- Bach1 (Transcription regulator protein BACH1) represses transcription of Nqo1 [ExTRI, GEREDB, HOCOMOCO, NTNU.Curated, ReMap, DoRothEA confidence C; PMID 15734732, 19897490]
- Mafk (Transcription factor MafK) induces transcription of Nqo1 [DoRothEA-A, ExTRI, HTRI, HTRIdb, TRRUST, DoRothEA confidence A; PMID 11013233, 12149651]
- Nrf1 (Nuclear respiratory factor 1) induces transcription of Nqo1 [ExTRI, TRRUST, DoRothEA confidence D; PMID 11035254, 8962164]
- Esr1 (Estrogen receptor) represses transcription of Nqo1 [ExTRI, GEREDB, PAZAR, TRRUST, DoRothEA confidence A; PMID 20623181]
- Fosl1 (Fos-related antigen 1) represses transcription of Nqo1 [ExTRI, JASPAR, NTNU.Curated, TFe, DoRothEA confidence A; PMID 8962164]
- Junb (Transcription factor JunB) induces transcription of Nqo1 [ExTRI, GEREDB, NTNU.Curated, TRRUST, DoRothEA confidence D; PMID 11035254]
- Jund (Transcription factor JunD) induces transcription of Nqo1 [ExTRI, GEREDB, NTNU.Curated, TRRUST, DoRothEA confidence D; PMID 11035254]
- Klf2 (Krueppel-like factor 2) induces transcription of Nqo1 [GEREDB, KEGG; PMID 18467642]
- Nfe2l3 (Nuclear factor erythroid 2-related factor 3) represses transcription of Nqo1 [ExTRI, GOA, NTNU.Curated, SIGNOR; PMID 15385560]
- Nfkb1 (Nuclear factor NF-kappa-B p105 subunit) induces transcription of Nqo1 [DoRothEA-A, HTRI, HTRIdb, RegNetwork, TRED, DoRothEA confidence A; PMID 9058597]
- Park7 (Parkinson disease protein 7 homolog) induces transcription of Nqo1 [GOA; PMID 17015834]
- Rela (Transcription factor p65) induces transcription of Nqo1 [HTRI, HTRIdb, DoRothEA confidence D; PMID 9058597]
- Sirt1 (NAD-dependent protein deacetylase sirtuin-1) represses transcription of Nqo1 [TRRUST; PMID 20623181]
- Phosphorylation at Ser40 by Akt1 [PhosphoSite, SIGNOR; PMID 31358653]
- Phosphorylation at Thr128 by Akt1 [PhosphoSite, SIGNOR; PMID 31358653]
- Binding partners, no direction known: Hebp1 [KEGG]; Hspa1a [HPRD, SPIKE; PMID 11821413, 16713569]; Hspa1b [HPRD, SPIKE; PMID 11821413, 16713569]; Ing1 [HPRD, SPIKE; PMID 18388957]; Nqo1 [BioGRID, HINT, HPRD, IntAct, Lit-BM-17; PMID 10543876, 22793692, 10706635, 10917652, 11587640, 11735396, 16700548, 19877692, 25143260, 26822308, 28236663, 28291250, 28911204, 31605637, 33087132, 37294576, 37726177, 38153885, 38501509, 7568029]; Tp53 [BioGRID, DIP, HPRD; PMID 14634213, 12529318]